L-cysteine biosynthesis in Noviherbaspirillum humi

Class: Amino-acid biosynthesis. Proteins placed by automatic annotation (unreviewed entries).

Sub-pathway: L-cysteine from L-serine
Step 2 of 2: cysteine synthase (EC 2.5.1.47). Genes: SAMN06265795_102436 (A0A239DYF3)
  O-acetyl-L-serine + hydrogen sulfide = L-cysteine + acetate [RHEA:14829]
